Malonyl-CoA biosynthesis in Clostridium uliginosum

Class: Lipid metabolism. Proteins placed by automatic annotation (unreviewed entries).

Sub-pathway: malonyl-CoA from acetyl-CoA
Step 1 of 1: biotin carboxylase (EC 6.3.4.14). Genes: SAMN05421842_14111 (A0A1I1RZX6)
  N(6)-biotinyl-L-lysyl-[protein] + hydrogencarbonate + ATP = N(6)-carboxybiotinyl-L-lysyl-[protein] + ADP + phosphate + H(+) [RHEA:13501]
Step 1 of 1: acetyl-CoA carboxytransferase (EC 2.1.3.15). Genes: accA (SAMN05421842_1419, A0A1I1RZW8), accD (SAMN05421842_14110, A0A1I1RZY3)
  N(6)-carboxybiotinyl-L-lysyl-[protein] + acetyl-CoA = N(6)-biotinyl-L-lysyl-[protein] + malonyl-CoA [RHEA:54728]
